Pathway: Butanoate metabolism - Sulfuriroseicoccus oceanibius
KEGG pathway soa00650
Organism: Sulfuriroseicoccus oceanibius (Prokaryotes > Bacteria > Verrucomicrobiota > Sulfuriroseicoccus)
Genes are placed on KEGG's reference pathway by orthology. The organism may not use every step.
Class: Metabolism > Carbohydrate metabolism

## Reactions
  Acetyl-CoA <=> Acetoacetyl-CoA. 2 Acetyl-CoA <=> CoA + Acetoacetyl-CoA (R00238, EC 2.3.1.9). Catalysed by acetyl-CoA C-acetyltransferase: G3M56_009620.
  Succinate <=> Fumarate. Quinone + Succinate <=> Hydroquinone + Fumarate (R02164, EC 1.3.5.1). Catalysed by succinate dehydrogenase flavoprotein subunit: G3M56_001080; succinate dehydrogenase iron-sulfur subunit: G3M56_001090; succinate dehydrogenase cytochrome b subunit: G3M56_001075.
  Pyruvate => Acetyl-CoA. Acetyl-CoA + Formate <=> CoA + Pyruvate (R00212, EC 2.3.1.54). Catalysed by formate C-acetyltransferase: pflB (G3M56_001235).
  Pyruvate => (S)-2-Acetolactate. (S)-2-Acetolactate + CO2 <=> 2 Pyruvate (R00226, EC 2.2.1.6). Catalysed by acetolactate synthase I/II/III large subunit: ilvB (G3M56_000125); acetolactate synthase I/III small subunit: ilvN (G3M56_000120).
  Crotonoyl-CoA => Butanoyl-CoA. Butanoyl-CoA + NAD+ <=> Crotonoyl-CoA + NADH + H+ (R01171, EC 1.3.1.44). Catalysed by enoyl-[acyl-carrier protein] reductase / trans-2-enoyl-CoA reductase (NAD+): G3M56_001165.
  Crotonoyl-CoA <=> (S)-3-Hydroxybutanoyl-CoA. (S)-3-Hydroxybutanoyl-CoA <=> Crotonoyl-CoA + H2O (R03026, EC 4.2.1.17). Catalysed by 3-hydroxyacyl-CoA dehydrogenase / enoyl-CoA hydratase / 3-hydroxybutyryl-CoA epimerase: G3M56_009615.
  (S)-3-Hydroxybutanoyl-CoA <=> Acetoacetyl-CoA. (S)-3-Hydroxybutanoyl-CoA + NAD+ <=> Acetoacetyl-CoA + NADH + H+ (R01975, EC 1.1.1.35). Catalysed by 3-hydroxyacyl-CoA dehydrogenase / enoyl-CoA hydratase / 3-hydroxybutyryl-CoA epimerase: G3M56_009615.
  (S)-3-Hydroxybutanoyl-CoA <=> (R)-3-Hydroxybutanoyl-CoA (R03276, EC 5.1.2.3). Catalysed by 3-hydroxyacyl-CoA dehydrogenase / enoyl-CoA hydratase / 3-hydroxybutyryl-CoA epimerase: G3M56_009615.
